starch biosynthesis

Organism: Oryza sativa japonica
Source: OryzaCyc PMN 17 (computationally predicted pathway/genome database)

Steps:
1. β-D-fructofuranose 6-phosphate <=> α-D-glucose 6-phosphate (EC 5.3.1.9; PGLUCISOM-RXN)
   enzyme: glucose-6-phosphate isomerase, encoded by Os03g0776000, Os09g0465600, Os08g0478800, Os06g0256500
2. D-glucopyranose 6-phosphate <=> α-D-glucopyranose 1-phosphate (EC 5.4.2.2; PHOSPHOGLUCMUT-RXN)
   enzyme: phosphoglucomutase (alpha-D-glucose-1,6-bisphosphate-dependent), encoded by Os03g0712700, Os07g0447800, Os06g0476200, Os10g0189100
3. H+ + α-D-glucopyranose 1-phosphate + ATP => ADP-α-D-glucose + pyrophosphate (EC 2.7.7.27; GLUC1PADENYLTRANS-RXN)
   enzyme: glucose-1-phosphate adenylyltransferase, encoded by Os05g0580000, Os07g0243200, Os11g0204600, Os03g0735000, Os01g0633100, Os09g0298200, Os08g0345800, Os03g0334250
4. ADP-α-D-glucose + a (1→4)-α-D-glucan <=> ADP + a (1→4)-α-D-glucan (EC 2.4.1.21; GLYCOGENSYN-RXN)
   enzyme: starch synthase, encoded by Os02g0807100, Os08g0191433, Os06g0160700, Os06g0229800, Os10g0437600, Os05g0533600, Os06g0133000, Os04g0624600, Os02g0744700, Os01g0720600
5. a (1→4)-α-D-glucan => a (1,6)-α-D-glucosyl-(1,4)-α-glucan (EC 2.4.1.18; RXN-14371)
   no enzyme is linked to this step in the database
6. n (1,6)-α-D-glucosyl-(1,4)-α-glucan + n H2O => n maltooligosaccharide + n (1,6)-α-D-glucosyl-(1,4)-α-glucan (EC 3.2.1.68; RXN-14380)
   no enzyme is linked to this step in the database
7. n (1,6)-α-D-glucosyl-(1,4)-α-glucan => n amylopectin (RXN-14374)
   no enzyme is linked to this step in the database
8. ADP-α-D-glucose + n (1→4)-α-D-glucan => ADP + n α-amylose (EC 2.4.1.242; RXN-14378)
   no enzyme is linked to this step in the database
   follows step 4
9. n α-amylose => n amylopectin (EC 2.4.1.18; RXN-14372)
   no enzyme is linked to this step in the database
10. n amylopectin + α-amylose => n starch (RXN-14373)
   no enzyme is linked to this step in the database
   follows step 8, 7

Genes (26): Os03g0776000, Os09g0465600, Os08g0478800, Os06g0256500, Os03g0712700, Os07g0447800, Os06g0476200, Os10g0189100, Os05g0580000, Os07g0243200, Os11g0204600, Os03g0735000, Os01g0633100, Os09g0298200, AGPS2, Os03g0334250, Os02g0807100, Os08g0191433, Os06g0160700, Os06g0229800, Os10g0437600, Os05g0533600, Os06g0133000, Os04g0624600, Os02g0744700, Os01g0720600

Identifier: PWY-622
Pathway class: Glycogen and Starch Biosynthesis
Part of: superpathway of sucrose and starch metabolism I (non-photosynthetic tissue)
Linked pathways: starch -> starch degradation II; β-D-fructofuranose 6-phosphate -> Calvin-Benson-Bassham cycle; 3-phospho-D-glycerate -> Calvin-Benson-Bassham cycle
References: PMID 10929100, 18400487, 23393426, 18815382, 11208806, 21185717, 12239416, 12175798, 10229577, 15743447

Summary:
Supporting evidence for this pathway in Oryza sativa Japonica Group: This pathway is on the list of Common Viridiplantae Pathways (CVP) generated for the COMET project, which includes pathways that are thought to be present in all or most Viridiplantae species including algae. All UPP pathways are automatically imported into databases regardless of Pathologic predictions. Summary from MetaCyc: General Background Starch and glycogen, megadalton-sized glucose polymers, are the major reservoir of readily available energy and carbon compounds in most living organisms, ranging from archaea, eubacteria and yeasts, up to higher eukaryotes including plants and animals [PMID 20192737, 21185717]. Only parasites seem to lack enzymes for the metabolism of these compounds [PMID 12175798]. The structure of starch in higher plants differs from that of its counterpart a glycogen in animals and bacteria. Starch is a complex α-glucan that can be very difficult to adequately describe. Starch contains at least two different major sub-classes of α-glucans: amylose and amylopectin. Amylose contains up to several thousand α-glucosyl units linked almost exclusively in α(1->4) linkage with very few branches of α(1->6) linkage. Amylopectin, on the other hand is a much more branched molecule with many α(1->6) linkages and contains up to several million glucosyl residues. At least twelve different types of starch with different branching patterns and chain lengths have been reported. To further complicate the situation, starch can appears in different crystalline and soluble forms which are difficult to define and depict using standard chemical structures. It has been reported that cyanobacteria synthesize glycogen while red algae produce floridean-starch with structure that is intermediate between starch and glycogen, and that green algae accumulate amylopectin-like polysaccharides. However, some cyanobacteria (classified into group 5 by Honda et al [PMID 10229577] have distinct α-polyglucans (which were designated as semi-amylopectin), making them a transition point between glycogen and starch biosynthesis [PMID 15695453]. About This Pathway Starch is synthesized in plastids, including chloroplasts in photosynthetic tissues and amyloplasts in non-photosynthetic tissues such as seeds, roots, and tubers. Starch synthesized in chloroplasts of photosynthetic tissues is degraded to maltose and glucose during the dark period (see starch degradation II). These sugars are exported to the cytosol and used in sucrose synthesis. Sucrose can be readily transported to non-photosynthetic tissues to support plant growth or for starch synthesis in amyloplasts. The starch biosynthesis pathway depicted here includes both chloroplast and amyloplast pathways. The starting point for the chloroplast pathway is fructose-6-phosphate, a product of photosynthetic carbon fixation. The starting point for amyloplast pathway is glucose-1-phosphate, a product of sucrose degradation. Studies from potato, pea, and maize indicate that glucose-6-phosphate, in addition to glucose-1-phosphate, can be imported into the amyloplast and can serve as the starting point for starch biosynthesis [PMID 10929100]. The role of plastidial α-phosphorylase enzymes (2.4.1.1) in starch biosynthesis remain controversial and may differ between species [PMID 23393426]. For example, mutations in the AT3G29320 gene of Arabidopsis have no effect on starch biosynthesis [PMID 15173560]. Following the initial production of ADP-α-D-glucose, starch biosynthesis appears to involve reactions catalyzed by at least three classes of enzymes, i.e. starch synthases, starch branching enzymes and starch debranching enzymes. However, the exact steps involved and the order in which they are required for the formation of different types of starch may differ between species and even between different types of cells within the same species [PMID 15743447]. There is also evidence that Chlamydomonas reinhardtii might involve an additional enzyme in starch biosynthesis, namely, a disproportionating enzyme, GIO2-442. However the corresponding enzyme, DPE1 in Arabidopsis has been shown to play a part in starch degradation instead [PMID 23393426]. Developing a better understanding of starch biosynthesis and its regulation is an active area of research.
